A KEGG organism pathway
Organism: Maribacter cobaltidurans (Prokaryotes > Bacteria > Bacteroidota > Maribacter)
Genes are placed on KEGG's reference pathway by orthology. The organism may not use every step.

[Reactions]
  Thiamin monophosphate => Thiamin diphosphate. ATP + Thiamin monophosphate <=> ADP + Thiamin diphosphate (R00617, EC 2.7.4.16). Catalysed by thiamine-monophosphate kinase: thiL (CJ263_07625).
  Thiamin monophosphate => Thiamine. Thiamin monophosphate + H2O <=> Thiamine + Orthophosphate (R02135, EC 3.1.3.1, 3.1.3.100). Catalysed by alkaline phosphatase: CJ263_05690; ribosome biogenesis GTPase / thiamine phosphate phosphatase: rsgA (CJ263_13375).
  Thiamin diphosphate => Thiamin monophosphate. Thiamin diphosphate + H2O <=> Thiamin monophosphate + Orthophosphate (R00615, EC 3.6.1.-). Catalysed by ribosome biogenesis GTPase / thiamine phosphate phosphatase: rsgA.
  Thiamin diphosphate => Thiamin triphosphate. Thiamin diphosphate + ADP <=> Thiamin triphosphate + AMP (R11319, EC 2.7.4.3). Catalysed by adenylate kinase: CJ263_03785.
  D-Glyceraldehyde 3-phosphate + Pyruvate => 1-Deoxy-D-xylulose 5-phosphate. Pyruvate + D-Glyceraldehyde 3-phosphate <=> 1-Deoxy-D-xylulose 5-phosphate + CO2 (R05636, EC 2.2.1.7). Catalysed by 1-deoxy-D-xylulose-5-phosphate synthase: CJ263_07105.
  [Enzyme]-cysteine + L-Cysteine => [Enzyme]-S-sulfanylcysteine. [Enzyme]-cysteine + L-Cysteine <=> [Enzyme]-S-sulfanylcysteine + L-Alanine (R07460, EC 2.8.1.7). Catalysed by cysteine desulfurase: CJ263_01130.

Name of this pathway: Thiamine metabolism - Maribacter cobaltidurans
KEGG pathway marb00730
Class: Metabolism > Metabolism of cofactors and vitamins
